# Multi-process regulation > TOR (Target Of Rapamycin) signalling > TORC complex

Organism: Petunia axillaris
Source: MapMan bin assignment (PLAZA 5.0)

Multi-process regulation > TOR (Target Of Rapamycin) signalling > TORC complex > phosphatidylinositol kinase component TOR (1):
Peaxi162Scf00016g03243

Multi-process regulation > TOR (Target Of Rapamycin) signalling > TORC complex > regulatory component RAPTOR (2):
Peaxi162Scf00595g00112, Peaxi162Scf00744g00021

Multi-process regulation > TOR (Target Of Rapamycin) signalling > TORC complex > regulatory component LST8 (1):
Peaxi162Scf00189g00319

Identifier: 27.10.1
Parent bin: Multi-process regulation > TOR (Target Of Rapamycin) signalling
Child terms with annotated genes: Multi-process regulation > TOR (Target Of Rapamycin) signalling > TORC complex > phosphatidylinositol kinase component TOR (1); Multi-process regulation > TOR (Target Of Rapamycin) signalling > TORC complex > regulatory component RAPTOR (2); Multi-process regulation > TOR (Target Of Rapamycin) signalling > TORC complex > regulatory component LST8 (1)
